L-cysteine biosynthesis in Ancylostoma duodenale

Class: Amino-acid biosynthesis. Proteins placed by automatic annotation (unreviewed entries).

Other members. Genes: ANCDUO_03698 (A0A0C2D8D7), ANCDUO_19367 (A0A0C2FV47), ANCDUO_14891 (A0A0C2G1Y2), ANCDUO_03699 (A0A0C2H382)
